Triacylglycerol biosynthesis in Rathayibacter oskolensis

Class: Glycerolipid metabolism. Proteins placed by automatic annotation (unreviewed entries).

Other members. Genes: SAMN06295885_0026 (A0A1X7MS78)
